Chloroalkane and chloroalkene degradation - Treponema brennaborense
KEGG pathway tbe00625
Organism: Treponema brennaborense (Prokaryotes > Bacteria > Spirochaetota > Treponema)
Derived from the reference map by orthology, which does not show that the pathway is active here.
Only part of this genome's gene assignments is listed here.
Class: Metabolism > Xenobiotics biodegradation and metabolism

Reactions
Chloroacetaldehyde => Chloroacetic acid. Chloroacetaldehyde + NAD+ + H2O <=> Chloroacetic acid + NADH + H+ (R05286, EC 1.2.1.3). Catalysed by aldehyde dehydrogenase (NAD+): Trebr_2411.
trans-3-Chloroallyl aldehyde => trans-3-Chloroacrylic acid. trans-3-Chloroallyl aldehyde + H2O <=> trans-3-Chloroacrylic acid + 2 H+ (R05237, EC 1.2.1.3). Catalysed by aldehyde dehydrogenase (NAD+): Trebr_2411.
cis-3-Chloroallyl aldehyde => cis-3-Chloroacrylic acid. cis-3-Chloroallyl aldehyde + H2O <=> cis-3-Chloroacrylic acid + 2 H+ (R05238, EC 1.2.1.3). Catalysed by aldehyde dehydrogenase (NAD+): Trebr_2411.
